A KEGG organism pathway
Organism: Methanocalculus pumilus JCM 10627
Genes are placed on KEGG's reference pathway by orthology. The organism may not use every step.
Only part of this genome's gene assignments is listed here.

Reactions
Glutaminyl-tRNA => L-Glutamyl-tRNA(Gln). Glutaminyl-tRNA + L-Glutamate + Orthophosphate + ADP <=> L-Glutamyl-tRNA(Gln) + L-Glutamine + ATP + H2O (R03905, EC 6.3.5.7). Catalysed by glutamyl-tRNA(Gln) amidotransferase subunit E: gatE (JCM10627_14210).

This pathway is Aminoacyl-tRNA biosynthesis - Methanocalculus pumilus JCM 10627.
KEGG pathway mpum00970
Class: Genetic Information Processing > Translation
